7,8-dihydroneopterin triphosphate biosynthesis in Metarhizium hybridum

Class: Cofactor biosynthesis. Proteins placed by automatic annotation (unreviewed entries).

Sub-pathway: 7,8-dihydroneopterin triphosphate from GTP
Step 1 of 1: GTP cyclohydrolase I (EC 3.5.4.16). Genes: MAN_10772 (A0A0B4EAS6), MAN_06251 (A0A0B4ETI4)
  GTP + H2O = 7,8-dihydroneopterin 3'-triphosphate + formate + H(+) [RHEA:17473]

Not placed at a step:
Other members. Genes: MAN_06084 (A0A0B4F3N8)
